# Phytohormone action > brassinosteroid > perception and signal transduction > receptor complex > co-receptor protein kinase (BAK/SERK)

Organism: Coffea canephora
Source: MapMan bin assignment (PLAZA 5.0)

Genes assigned to this bin (2):
- Cc02_g21820
- Cc10_g06160

Identifier: 11.3.2.1.2
Parent bin: Phytohormone action > brassinosteroid > perception and signal transduction > receptor complex
